One subsystem of AGORA2 Paeniclostridium sordellii SSCC33589, a genome-scale metabolic model of Paeniclostridium sordellii SSCC33589, version 2.01: 4 reactions and 5 genes.
Reactions are grouped by the subsystem they have in other AGORA2 strains.

reaction | equation | compartment | EC | gene rule | PMID
Dimethylallyltranstransferase | Dimethylallyl diphosphate + Isopentenyl diphosphate → Geranyl diphosphate + Diphosphate | cytoplasm | 2.5.1.1 | Paeniclostridium_sordellii_SSCC33589__.RAST.CDS.2144 and unknown genes | -
Geranyltranstransferase | Geranyl diphosphate + Isopentenyl diphosphate → Farnesyl diphosphate + Diphosphate | cytoplasm | 2.5.1.10 | Paeniclostridium_sordellii_SSCC33589__.RAST.CDS.2144 and unknown genes | -
Farnesyltranstransferase | Farnesyl diphosphate + Isopentenyl diphosphate → 2-trans,6-trans,10-trans-geranylgeranyl diphosphate(3-) + Diphosphate | cytoplasm | 2.5.1.29 | Paeniclostridium_sordellii_SSCC33589__.RAST.CDS.2779 or Paeniclostridium_sordellii_SSCC33589__.RAST.CDS.2856 | -
Farnesyltranstransferase (Trans, Trans, Cis-Geranylgeranyl Diphosphate-Generating) | Farnesyl diphosphate + Isopentenyl diphosphate → Diphosphate + trans,trans,cis-Geranylgeranyl diphosphate | cytoplasm | 2.5.1.- | Paeniclostridium_sordellii_SSCC33589__.RAST.CDS.2285 or Paeniclostridium_sordellii_SSCC33589__.RAST.CDS.2600 | -

Subsystem: Cholesterol metabolism